Organism: Carica papaya
Source: MapMan bin assignment (PLAZA 5.0)

Genes assigned to this bin (1):
- Cpa.g.sc125.40

MapMan bin: DNA damage response > homologous recombination repair (HR) > Smc5-Smc6 complex > NSE2-SMC5-SMC6 subcomplex > component SMC5
Identifier: 14.3.6.1.1
Parent bin: DNA damage response > homologous recombination repair (HR) > Smc5-Smc6 complex > NSE2-SMC5-SMC6 subcomplex
